Organism: Nitrosopumilus zosterae. Proteins placed by automatic annotation (unreviewed entries).

Sub-pathway: L-homoserine from L-aspartate
Step 1 of 3: aspartate kinase (EC 2.7.2.4). Genes: NZNM25_17260 (A0A2S2KTZ0)
  L-aspartate + ATP = 4-phospho-L-aspartate + ADP [RHEA:23776]

Not placed at a step:
Other members. Genes: NZNM25_01640 (A0A2S2KNW8), NZNM25_15810 (A0A2S2KSY7)

Pathway: L-methionine biosynthesis via de novo pathway (amino-acid biosynthesis) in Nitrosopumilus zosterae.
